Nitrogen metabolism in Leucobacter komagatae VKM ST2845
Subsystem of EMBL GEMs Leucobacter komagatae VKM ST2845, a genome-scale metabolic model of Leucobacter komagatae VKM ST2845. It holds 6 reactions and 5 genes.
The model file names no subsystems; reactions are grouped by the subsystem or pathway that their identifiers have in BiGG, VMH, KEGG or MetaCyc, so a group may be only a fragment of its pathway.

reaction | equation | compartment | EC | gene rule | PMID
Agmatine deaminase | Agmatine + H2O => H+ + Ammonium + N-Carbamoylputrescine | cytosol | 3.5.3.12 | WP_042544347.1 | -
N-carbamoylputrescine amidohydrolase | 2 H+ + 2 H2O + N-Carbamoylputrescine => Bicarbonate + Ammonium + Putrescine | cytosol | - | - | -
Allantoinase | Allantoin + H2O => Allantoate + H+ | cytosol | 3.5.2.5 | WP_042543341.1 or WP_042545525.1 | -
GLYCL 2 | CO2 + 5,10-Methylenetetrahydrofolate + NADH + Ammonium => Glycine + NAD+ + 5,6,7,8-Tetrahydrofolate | cytosol | 2.1.2.10 | WP_042543150.1 | -
Carboxylic acid dissociation | CO2 + H2O <=> Carbonic acid | cytosol | - | WP_042543051.1 | -
Ureidoglycolate hydrolase | 2 H+ + H2O + (-)-Ureidoglycolate => CO2 + Glyoxylate + 2 Ammonium | cytosol | 3.5.3.19 | - | -